Adenosylcobalamin biosynthesis in Salipaludibacillus neizhouensis

Class: Cofactor biosynthesis. Proteins placed by automatic annotation (unreviewed entries).

Sub-pathway: cob(II)yrinate a,c-diamide from sirohydrochlorin (anaerobic route)
Step 10 of 10: cobyrinate a,c-diamide synthase (glutamine-hydrolyzing) (EC 6.3.5.11). Genes: cbiA (CR203_14110, A0A3A9KH38)
  cob(II)yrinate + 2 L-glutamine + 2 ATP + 2 H2O = cob(II)yrinate a,c diamide + 2 L-glutamate + 2 ADP + 2 phosphate + 2 H(+) [RHEA:26289]

Sub-pathway: adenosylcobalamin from cob(II)yrinate a,c-diamide
Step 2 of 7: corrinoid adenosyltransferase (EC 2.5.1.17). Genes: CR203_09770 (A0A3A9K5V1)
  2 cob(II)yrinate a,c diamide + reduced [electron-transfer flavoprotein] + 2 ATP = 2 adenosylcob(III)yrinate a,c-diamide + 2 triphosphate + oxidized [electron-transfer flavoprotein] + 3 H(+) [RHEA:11528]
  2 cob(II)alamin + reduced [electron-transfer flavoprotein] + 2 ATP = 2 adenosylcob(III)alamin + 2 triphosphate + oxidized [electron-transfer flavoprotein] + 3 H(+) [RHEA:28671]
Step 5 of 7: adenosylcobinamide-phosphate guanylyltransferase (EC 2.7.7.62); adenosylcobinamide kinase (EC 2.7.1.156). Genes: CR203_16710 (A0A3A9KN85)
  adenosylcob(III)inamide phosphate + GTP + H(+) = adenosylcob(III)inamide-GDP + diphosphate [RHEA:22712]
  adenosylcob(III)inamide + GTP = adenosylcob(III)inamide phosphate + GDP + H(+) [RHEA:15765]
  adenosylcob(III)inamide + ATP = adenosylcob(III)inamide phosphate + ADP + H(+) [RHEA:15769]
Step 5 of 7: adenosylcobinamide-phosphate guanylyltransferase (EC 2.7.7.62); adenosylcobinamide kinase (EC 2.7.1.156). Genes: CR203_16725 (A0A3A9K1G0)
  adenosylcob(III)inamide phosphate + GTP + H(+) = adenosylcob(III)inamide-GDP + diphosphate [RHEA:22712]
  adenosylcob(III)inamide + ATP = adenosylcob(III)inamide phosphate + ADP + H(+) [RHEA:15769]
  adenosylcob(III)inamide + GTP = adenosylcob(III)inamide phosphate + GDP + H(+) [RHEA:15765]
Step 7 of 7: adenosylcobinamide-GDP ribazoletransferase (EC 2.7.8.26). Genes: cobS (CR203_16720, A0A3A9K4E2)
  alpha-ribazole 5'-phosphate + adenosylcob(III)inamide-GDP = adenosylcob(III)alamin 5'-phosphate + GMP + H(+) [RHEA:23560]
  alpha-ribazole + adenosylcob(III)inamide-GDP = adenosylcob(III)alamin + GMP + H(+) [RHEA:16049]

Not placed at a step:
Other members. Genes: cobD (CR203_16735, A0A3A9K5W0), cobQ (CR203_16760, A0A3A9KF53)
